doxorubicin pharmacodynamics pathway
Canis lupus familiaris, Rat Genome Database Pathway Ontology annotations

The pathway of doxorubicin-target interaction and of the biochemical or physiological responses to drug. Doxorubicin is used as a chemotherapeutic agent for the treatment of many cancers. Its use is restricted by the serious cardiotoxic effects it exerts. Genetic variations can cause differences in the response of the organism to the drug.

Identifier: PW:0001566
Parent terms: is a doxorubicin drug pathway
Evidence codes: ISO sequence orthology

Genes annotated directly (2):
- TOP2A (DNA topoisomerase II alpha): ISO PMID:25895646
- TOP2B (DNA topoisomerase II beta): ISO PMID:25895646
